Organism: Stagnimonas aquatica. Proteins placed by automatic annotation (unreviewed entries).

Sub-pathway: AMP from ADP
Step 1 of 1: adenylate kinase (EC 2.7.4.3). Genes: adk (ED208_01280, A0A3N0VK93)
  AMP + ATP = 2 ADP [RHEA:12973]

Pathway: AMP biosynthesis via salvage pathway (purine metabolism) in Stagnimonas aquatica.
